Purine and Pyrimidine Biosynthesis in Borrelia duttonii Ly
Subsystem of EMBL GEMs Borrelia duttonii Ly, a genome-scale metabolic model of Borrelia duttonii Ly. It holds 12 reactions and 6 genes.
The model file names no subsystems; reactions are grouped by the subsystem or pathway that their identifiers have in BiGG, VMH, KEGG or MetaCyc, so a group may be only a fragment of its pathway.

reaction | equation | compartment | EC | gene rule | PMID
ADSS: Adenylosuccinate synthase | L-Aspartate + GTP + IMP → N6-(1,2-Dicarboxyethyl)-AMP + GDP + 2 H+ + Phosphate | cytosol | 6.3.4.4 | WP_012538178.1 | -
ADSL1r: Adenylsuccinate lyase | N6-(1,2-Dicarboxyethyl)-AMP ⇌ AMP + Fumarate | cytosol | 4.3.2.2 | WP_012538179.1 | -
ADSL2r: Adenylosuccinate lyase | (S)-2-[5-Amino-1-(5-phospho-D-ribosyl)imidazole-4-carboxamido]succinate ⇌ 5-Amino-1-(5-Phospho-D-ribosyl)imidazole-4-carboxamide + Fumarate | cytosol | 4.3.2.2 | WP_012538179.1 | -
AICART: Phosphoribosylaminoimidazolecarboxamide formyltransferase | 10-Formyltetrahydrofolate + 5-Amino-1-(5-Phospho-D-ribosyl)imidazole-4-carboxamide ⇌ 5-Formamido-1-(5-phospho-D-ribosyl)imidazole-4-carboxamide + 5,6,7,8-Tetrahydrofolate | cytosol | 2.1.2.3 | - | -
IMPC: IMP cyclohydrolase | H2O + IMP ⇌ 5-Formamido-1-(5-phospho-D-ribosyl)imidazole-4-carboxamide | cytosol | 3.5.4.10 | - | -
AIRSK: Aminoimidazole riboside kinase | ATP + Aminoimidazole-riboside → ADP + 5-amino-1-(5-phospho-D-ribosyl)imidazole + H+ | cytosol | - | - | -
CTPS2: CTP synthase (glutamine) | ATP + L-Glutamine + H2O + UTP → ADP + CTP + L-Glutamate + 2 H+ + Phosphate | cytosol | 6.3.4.2 | WP_041177724.1 | -
IMPD: IMP dehydrogenase | H2O + IMP + NAD+ → H+ + NADH + Xanthosine 5'-phosphate | cytosol | 1.1.1.205 | WP_041177825.1 or WP_041177831.1 | -
GMPS: GMP synthase | ATP + Ammonium + Xanthosine 5'-phosphate → AMP + GMP + 2 H+ + Diphosphate | cytosol | 6.3.5.2 | WP_012539470.1 | -
GK2: Guanylate kinase  GMPdATP | DATP + GMP ⇌ DADP + GDP | cytosol | 2.7.4.8 | - | -
GMPS2: GMP synthase | ATP + L-Glutamine + H2O + Xanthosine 5'-phosphate → AMP + L-Glutamate + GMP + 2 H+ + Diphosphate | cytosol | 6.3.5.2 | WP_012539470.1 | -
PRASCSi: Phosphoribosylaminoimidazolesuccinocarboxamide synthase | 5-amino-1-(5-phospho-D-ribosyl)imidazole-4-carboxylate + L-Aspartate + ATP → (S)-2-[5-Amino-1-(5-phospho-D-ribosyl)imidazole-4-carboxamido]succinate + ADP + H+ + Phosphate | cytosol | 6.3.2.6 | - | -

Genes: WP_012538179.1, WP_012538178.1, WP_041177724.1, WP_012539470.1, WP_041177825.1, WP_041177831.1